PpGpp biosynthesis in Lactobacillus helveticus CIRM-BIA 953

Class: Purine metabolism. Proteins placed by automatic annotation (unreviewed entries).

Sub-pathway: ppGpp from GTP
Step 1 of 2: GTP diphosphokinase (EC 2.7.6.5). Genes: LHCIRMBIA953_00195 (U4QGX0)
  GTP + ATP = guanosine 3'-diphosphate 5'-triphosphate + AMP [RHEA:22088]

Not placed at a step:
Other members. Genes: LHCIRMBIA953_01154 (U4QA61)
